Hopanoid biosynthesis in Alicyclobacillus hesperidum

Class: Secondary metabolite biosynthesis. Proteins placed by automatic annotation (unreviewed entries).

Other members. Genes: SAMN04489725_102134 (A0A1H2R2P0), SAMN04489725_12615 (A0A1H2Y0M6)
